Pathway: Citrate cycle (TCA cycle) - Spiroplasma culicicola
KEGG pathway scq00020
Organism: Spiroplasma culicicola (Prokaryotes > Bacteria > Mycoplasmatota > Spiroplasma)
The steps and any description are KEGG's general ones. This genome's genes are matched to them by orthology.
Class: Metabolism > Carbohydrate metabolism

[Pyruvate oxidation, pyruvate => acetyl-CoA (module M00307, complete in this genome)]
(1) Pyruvate + Thiamin diphosphate => 2-(alpha-Hydroxyethyl)thiamine diphosphate. Pyruvate + Thiamin diphosphate <=> 2-(alpha-Hydroxyethyl)thiamine diphosphate + CO2 (R00014, EC 1.2.4.1). Catalysed by pyruvate dehydrogenase E1 component subunit alpha: pdhA (SCULI_v1c09920); pyruvate dehydrogenase E1 component subunit beta: pdhB (SCULI_v1c09910).
(2) 2-(alpha-Hydroxyethyl)thiamine diphosphate + Enzyme N6-(lipoyl)lysine <=> [Dihydrolipoyllysine-residue acetyltransferase] S-acetyldihydrolipoyllysine + Thiamin diphosphate (R03270, EC 1.2.4.1). Catalysed by pyruvate dehydrogenase E1 component subunit alpha: pdhA; pyruvate dehydrogenase E1 component subunit beta: pdhB.
(3) [Dihydrolipoyllysine-residue acetyltransferase] S-acetyldihydrolipoyllysine <=> Acetyl-CoA + Enzyme N6-(dihydrolipoyl)lysine. Acetyl-CoA + Enzyme N6-(dihydrolipoyl)lysine <=> CoA + [Dihydrolipoyllysine-residue acetyltransferase] S-acetyldihydrolipoyllysine (R02569, EC 2.3.1.12). Catalysed by pyruvate dehydrogenase E2 component (dihydrolipoyllysine-residue acetyltransferase): pdhC (SCULI_v1c09900).
Alternative to steps 1-3: Pyruvate => Acetyl-CoA. Pyruvate + CoA + NAD+ <=> Acetyl-CoA + CO2 + NADH + H+ (R00209, EC 1.2.1.104). Catalysed by pyruvate dehydrogenase E1 component subunit alpha: pdhA; pyruvate dehydrogenase E1 component subunit beta: pdhB; dihydrolipoyl dehydrogenase: pdhD (SCULI_v1c09890); pyruvate dehydrogenase E2 component (dihydrolipoyllysine-residue acetyltransferase): pdhC.
(4) Enzyme N6-(dihydrolipoyl)lysine <=> Enzyme N6-(lipoyl)lysine. Enzyme N6-(dihydrolipoyl)lysine + NAD+ <=> Enzyme N6-(lipoyl)lysine + NADH + H+ (R07618, EC 1.8.1.4). Catalysed by dihydrolipoyl dehydrogenase: pdhD.

[Modules complete in this genome]
Pyruvate oxidation, pyruvate => acetyl-CoA (M00307)
